# Predicted complex ITGB2-MMP12-SARAF-STEAP4
Organism: Homo sapiens
Complex Portal accession: CPX-25158

Components:
- ITGB2 (Integrin beta-2, UniProt P05107)
- MMP12 (Macrophage metalloelastase, UniProt P39900)
- STEAP4 (Metalloreductase STEAP4, UniProt Q687X5)
- SARAF (Store-operated calcium entry-associated regulatory factor, UniProt Q96BY9)

hu.MAP: huMAP3_06558.1
Evidence: machine learning method evidence used in automatic assertion (ECO:0008004)